One subsystem of EMBL GEMs Azohydromonas australica DSM 1124, a genome-scale metabolic model of Azohydromonas australica DSM 1124: 11 reactions and 16 genes.
The model file names no subsystems; reactions are grouped by the subsystem or pathway that their identifiers have in BiGG, VMH, KEGG or MetaCyc, so a group may be only a fragment of its pathway.

1. Alanine racemase, EC 5.1.1.1
   L-Alanine <=> D-Alanine  (cytosol)
   Genes: WP_028997247.1 or WP_029001502.1

2. D-Amino acid dehydrogenase, EC 1.4.99.1
   D-Alanine + FAD + H2O => FADH2 + Ammonium + Pyruvate  (cytosol)
   Genes: WP_028997248.1 or WP_028999979.1

3. L-alanine transaminase, EC 2.6.1.2
   2-Oxoglutarate + L-Alanine <=> L-Glutamate + Pyruvate  (cytosol)
   Genes: WP_028997618.1 or WP_028998098.1 or WP_028999911.1

4. Aspartate transaminase, EC 2.6.1.1
   2-Oxoglutarate + L-Aspartate <=> L-Glutamate + Oxaloacetate  (cytosol)
   Genes: WP_028997525.1 or WP_028997618.1 or WP_043458620.1

5. E L-alanine-alpha-keto acid aminotransferase, EC 2.6.1.12
   L-Alanine + Oxaloacetate <=> L-Aspartate + Pyruvate  (cytosol)
   Genes: WP_028999908.1

6. Asparagine synthase (glutamine-hydrolysing), EC 6.3.5.4
   L-Aspartate + ATP + L-Glutamine + H2O => AMP + L-Asparagine + L-Glutamate + H+ + Diphosphate  (cytosol)
   Genes: WP_029000198.1 or WP_029001906.1

7. L-asparaginase, EC 3.5.1.38
   L-Asparagine + H2O => L-Aspartate + Ammonium  (cytosol)
   Genes: WP_084150894.1

8. L-aspartate oxidase, EC 1.4.3.2
   L-Aspartate + H2O + O2 => Hydrogen peroxide + Ammonium + Oxaloacetate  (cytosol)
   Genes: WP_028998111.1

9. L-aspartase, EC 4.3.1.1
   L-Aspartate => Fumarate + Ammonium  (cytosol)
   Genes: WP_051242237.1

10. Aspartate semialdehyde dehydrogenase  irreversible, EC 1.2.1.11
   4-Phospho-L-aspartate + H+ + NADPH => L-Aspartate 4-semialdehyde + NADP+ + Phosphate  (cytosol)
   Genes: WP_043460171.1

11. L-asparaginase, EC 3.5.1.38
   L-Asparagine + H2O => L-Aspartate + Ammonium  (periplasm)
   Genes: WP_084150894.1

Genes: WP_028997247.1, WP_029001502.1, WP_028997618.1, WP_028998098.1, WP_028999911.1, WP_043460171.1, WP_084150894.1, WP_029000198.1, WP_029001906.1, WP_028998111.1, WP_051242237.1, WP_028997525.1, WP_043458620.1, WP_028999908.1, WP_028997248.1, WP_028999979.1

Subsystem: Alanine and Aspartate Metabolism